Organism: Pseudomonas batumici. Proteins placed by automatic annotation (unreviewed entries).

Sub-pathway: CO(2) and NH(3) from urea (urease route)
Step 1 of 1: urease (EC 3.5.1.5). Genes: ureC (UCMB321_0725, A0A0C2I897), ureA (UCMB321_0729, A0A0C2IEP7), ureB (UCMB321_0726, A0A0C2IKK4)
  urea + 2 H2O + H(+) = hydrogencarbonate + 2 NH4(+) [RHEA:20557]

Pathway: urea degradation (nitrogen metabolism) in Pseudomonas batumici.
